Purine metabolism - Penaeus monodon (black tiger shrimp)
KEGG pathway pmoo00230
Organism: Penaeus monodon (black tiger shrimp) (Eukaryotes > Animals > other Arthropods > Crustaceans)
The steps and any description are KEGG's general ones. This genome's genes are matched to them by orthology.
Class: Metabolism > Nucleotide metabolism

## Adenine ribonucleotide degradation, AMP => Urate (module M00958, complete in this genome)
Step 1: AMP => IMP. AMP + H2O <=> IMP + Ammonia (R00181, EC 3.5.4.6). Catalysed by AMP deaminase: 119581807.
Step 2: IMP => Inosine. IMP + H2O <=> Inosine + Orthophosphate (R01126, EC 3.1.3.5). Catalysed by 5'-nucleotidase: Nt5b (119573267), 119582804.
Step 3: From the substrate of step 1: AMP => Adenosine. AMP + H2O <=> Adenosine + Orthophosphate (R00183, EC 3.1.3.5). Catalysed by 5'-nucleotidase: Nt5b, 119582804.
Step 4: Adenosine => Inosine. Adenosine + H2O <=> Inosine + Ammonia (R01560, EC 3.5.4.4). Catalysed by adenosine deaminase: 119597786; adenosine deaminase CECR1: 119592051, 119592058, 119593842.
Step 5: Inosine <=> Hypoxanthine. Inosine + Orthophosphate <=> Hypoxanthine + alpha-D-Ribose 1-phosphate (R01863, EC 2.4.2.1). Catalysed by purine-nucleoside phosphorylase: 119598724.
Step 6: Hypoxanthine => Xanthine. Hypoxanthine + NAD+ + H2O <=> Xanthine + NADH + H+ (R01768, EC 1.17.1.4). Catalysed by xanthine dehydrogenase/oxidase: 119576434, 119576435, 119584798, 119589554, 119590044, 119590688, 119590831, ry (119590835), 119593062. Alternatively: Hypoxanthine + Oxygen + H2O <=> Xanthine + Hydrogen peroxide (R01769, EC 1.17.3.2). Catalysed by xanthine dehydrogenase/oxidase: 119576434, 119576435, 119584798, 119589554, 119590044, 119590688, 119590831, ry, 119593062.
Step 7: Xanthine => Urate. Xanthine + NAD+ + H2O <=> Urate + NADH + H+ (R02103, EC 1.17.1.4). Catalysed by xanthine dehydrogenase/oxidase: 119576434, 119576435, 119584798, 119589554, 119590044, 119590688, 119590831, ry, 119593062. Alternatively: Xanthine + H2O + Oxygen <=> Urate + Hydrogen peroxide (R02107, EC 1.17.3.2). Catalysed by xanthine dehydrogenase/oxidase: 119576434, 119576435, 119584798, 119589554, 119590044, 119590688, 119590831, ry, 119593062.

## Purine degradation, xanthine => urea (module M00546, complete in this genome)
Step 1: Xanthine => Urate. Reaction R02103 (119576434, 119576435, 119584798, 119589554, 119590044, 119590688, 119590831, ry, 119593062), as in step 7 of module M00958. Alternatively: Reaction R02107 (119576434, 119576435, 119584798, 119589554, 119590044, 119590688, 119590831, ry, 119593062), as in step 7 of module M00958.
Step 2: Urate => 5-Hydroxyisourate. Urate + Oxygen + H2O <=> 5-Hydroxyisourate + Hydrogen peroxide (R02106, EC 1.7.3.3). Catalysed by urate oxidase: 119590595, 119590596.
Step 3: 5-Hydroxyisourate => 5-Hydroxy-2-oxo-4-ureido-2,5-dihydro-1H-imidazole-5-carboxylate. 5-Hydroxyisourate + H2O <=> 5-Hydroxy-2-oxo-4-ureido-2,5-dihydro-1H-imidazole-5-carboxylate (R06601, EC 3.5.2.17). Catalysed by 5-hydroxyisourate hydrolase: 119576696.
Step 4: 5-Hydroxy-2-oxo-4-ureido-2,5-dihydro-1H-imidazole-5-carboxylate => (S)-Allantoin. 5-Hydroxy-2-oxo-4-ureido-2,5-dihydro-1H-imidazole-5-carboxylate <=> (S)-Allantoin + CO2 (R06604, EC 4.1.1.97). Catalysed by 2-oxo-4-hydroxy-4-carboxy-5-ureidoimidazoline decarboxylase: 119578168.
Step 5: (S)-Allantoin <=> Allantoate. (S)-Allantoin + H2O <=> Allantoate (R02425, EC 3.5.2.5). Catalysed by allantoinase: 119581762, 119581764.
Step 6: Allantoate <=> Urea. Allantoate + H2O <=> (S)-Ureidoglycolate + Urea (R02422, EC 3.5.3.4). Catalysed by allantoicase: 119597349.

## Guanine ribonucleotide biosynthesis, IMP => GDP,GTP (module M00050, complete in this genome)
Step 1: IMP => Xanthosine 5'-phosphate. IMP + NAD+ + H2O <=> Xanthosine 5'-phosphate + NADH + H+ (R01130, EC 1.1.1.205). Catalysed by IMP dehydrogenase: ras (119587818).
Step 2: Xanthosine 5'-phosphate => GMP. ATP + Xanthosine 5'-phosphate + Ammonia <=> AMP + Diphosphate + GMP (R01230, EC 6.3.5.2). Catalysed by GMP synthase (glutamine-hydrolysing): bur (119583474). Alternatively: ATP + Xanthosine 5'-phosphate + L-Glutamine + H2O <=> AMP + Diphosphate + GMP + L-Glutamate (R01231, EC 6.3.5.2). Catalysed by GMP synthase (glutamine-hydrolysing): bur.
Step 3: GMP <=> GDP. ATP + GMP <=> ADP + GDP (R00332, EC 2.7.4.8). Catalysed by guanylate kinase: 119582858.
Step 4: GDP <=> GTP. ATP + GDP <=> ADP + GTP (R00330, EC 2.7.4.6). Catalysed by nucleoside-diphosphate kinase: nmdyn-D7 (119577776), 119591957.

## Guanine ribonucleotide degradation, GMP => Urate (module M00959, complete in this genome)
Step 1: GMP => Guanosine. GMP + H2O <=> Guanosine + Orthophosphate (R01227, EC 3.1.3.5). Catalysed by 5'-nucleotidase: Nt5b, 119582804.
Step 2: Guanosine <=> Guanine. Guanosine + Orthophosphate <=> Guanine + alpha-D-Ribose 1-phosphate (R02147, EC 2.4.2.1). Catalysed by purine-nucleoside phosphorylase: 119598724.
Step 3: Guanine => Xanthine. Guanine + H2O <=> Xanthine + Ammonia (R01676, EC 3.5.4.3). Catalysed by guanine deaminase: 119575234, DhpD (119575444).
Step 4: Xanthine => Urate. Reaction R02103 (119576434, 119576435, 119584798, 119589554, 119590044, 119590688, 119590831, ry, 119593062), as in step 7 of module M00958. Alternatively: Reaction R02107 (119576434, 119576435, 119584798, 119589554, 119590044, 119590688, 119590831, ry, 119593062), as in step 7 of module M00958.

## Deoxyribonucleotide biosynthesis, ADP/GDP/CDP/UDP => dATP/dGTP/dCTP/dUTP (module M00053, complete in this genome)
Step 1: ADP => dADP. dADP + Thioredoxin disulfide + H2O <=> Thioredoxin + ADP (R02017, EC 1.17.4.1). Catalysed by ribonucleoside-diphosphate reductase subunit M1: RnrL (119582651); ribonucleoside-diphosphate reductase subunit M2: 119569771, 119585884.
Step 2: dADP <=> dATP. ATP + dADP <=> ADP + dATP (R01137, EC 2.7.4.6). Catalysed by nucleoside-diphosphate kinase: nmdyn-D7, 119591957.
Step 3: New starting compound: GDP => dGDP. dGDP + Thioredoxin disulfide + H2O <=> GDP + Thioredoxin (R02019, EC 1.17.4.1). Catalysed by ribonucleoside-diphosphate reductase subunit M1: RnrL; ribonucleoside-diphosphate reductase subunit M2: 119569771, 119585884.
Step 4: dGDP <=> dGTP. ATP + dGDP <=> ADP + dGTP (R01857, EC 2.7.4.6). Catalysed by nucleoside-diphosphate kinase: nmdyn-D7, 119591957.
Step 5: New starting compound: CDP => dCDP. dCDP + Thioredoxin disulfide + H2O <=> Thioredoxin + CDP (R02024, EC 1.17.4.1). Catalysed by ribonucleoside-diphosphate reductase subunit M1: RnrL; ribonucleoside-diphosphate reductase subunit M2: 119569771, 119585884.
Step 6: dCDP => dCTP. ATP + dCDP <=> ADP + dCTP (R02326, EC 2.7.4.6). Catalysed by nucleoside-diphosphate kinase: nmdyn-D7, 119591957.
Step 7: New starting compound: UDP => dUDP. dUDP + Thioredoxin disulfide + H2O <=> Thioredoxin + UDP (R02018, EC 1.17.4.1). Catalysed by ribonucleoside-diphosphate reductase subunit M1: RnrL; ribonucleoside-diphosphate reductase subunit M2: 119569771, 119585884.
Step 8: dUDP => dUTP. ATP + dUDP <=> ADP + dUTP (R02331, EC 2.7.4.6). Catalysed by nucleoside-diphosphate kinase: nmdyn-D7, 119591957.

## De novo purine biosynthesis, PRPP + glutamine => IMP (module M00048, partly present)
Step 1: 5-Phospho-alpha-D-ribose 1-diphosphate + L-Glutamine => 5-Phosphoribosylamine. 5-Phosphoribosylamine + Diphosphate + L-Glutamate <=> L-Glutamine + 5-Phospho-alpha-D-ribose 1-diphosphate + H2O (R01072, EC 2.4.2.14). Catalysed by amidophosphoribosyltransferase: 119593655.
Step 2: 5-Phosphoribosylamine => 5'-Phosphoribosylglycinamide. ATP + 5-Phosphoribosylamine + Glycine <=> ADP + Orthophosphate + 5'-Phosphoribosylglycinamide (R04144, EC 6.3.4.13). Catalysed by phosphoribosylamine--glycine ligase / phosphoribosylglycinamide formyltransferase / phosphoribosylformylglycinamidine cyclo-ligase: Gart (119572253).
Step 3: 5'-Phosphoribosylglycinamide => 5'-Phosphoribosyl-N-formylglycinamide. 10-Formyltetrahydrofolate + 5'-Phosphoribosylglycinamide <=> Tetrahydrofolate + 5'-Phosphoribosyl-N-formylglycinamide (R04325, EC 2.1.2.2). Catalysed by phosphoribosylamine--glycine ligase / phosphoribosylglycinamide formyltransferase / phosphoribosylformylglycinamidine cyclo-ligase: Gart.
Step 4: 5'-Phosphoribosyl-N-formylglycinamide => 2-(Formamido)-N1-(5'-phosphoribosyl)acetamidine. ATP + 5'-Phosphoribosyl-N-formylglycinamide + L-Glutamine + H2O <=> ADP + Orthophosphate + 2-(Formamido)-N1-(5'-phosphoribosyl)acetamidine + L-Glutamate (R04463, EC 6.3.5.3). Catalysed by phosphoribosylformylglycinamidine synthase: Pfas (119581012).
Step 5: 2-(Formamido)-N1-(5'-phosphoribosyl)acetamidine => Aminoimidazole ribotide. ATP + 2-(Formamido)-N1-(5'-phosphoribosyl)acetamidine <=> ADP + Orthophosphate + Aminoimidazole ribotide (R04208, EC 6.3.3.1). Catalysed by phosphoribosylamine--glycine ligase / phosphoribosylglycinamide formyltransferase / phosphoribosylformylglycinamidine cyclo-ligase: Gart.
Step 6: Aminoimidazole ribotide => 5-Carboxyamino-1-(5-phospho-D-ribosyl)imidazole. Reaction R07404. No gene is listed for this step.
Step 7: 5-Carboxyamino-1-(5-phospho-D-ribosyl)imidazole <=> 1-(5-Phospho-D-ribosyl)-5-amino-4-imidazolecarboxylate. Reaction R07405. No gene is listed for this step.
- Alternative to steps 6-7: Aminoimidazole ribotide <=> 1-(5-Phospho-D-ribosyl)-5-amino-4-imidazolecarboxylate. 1-(5-Phospho-D-ribosyl)-5-amino-4-imidazolecarboxylate <=> Aminoimidazole ribotide + CO2 (R04209, EC 4.1.1.21). Catalysed by phosphoribosylaminoimidazole carboxylase / phosphoribosylaminoimidazole-succinocarboxamide synthase: Paics (119593846).
Step 8: 1-(5-Phospho-D-ribosyl)-5-amino-4-imidazolecarboxylate <=> 1-(5'-Phosphoribosyl)-5-amino-4-(N-succinocarboxamide)-imidazole. ATP + 1-(5-Phospho-D-ribosyl)-5-amino-4-imidazolecarboxylate + L-Aspartate <=> ADP + Orthophosphate + 1-(5'-Phosphoribosyl)-5-amino-4-(N-succinocarboxamide)-imidazole (R04591, EC 6.3.2.6). Catalysed by phosphoribosylaminoimidazole carboxylase / phosphoribosylaminoimidazole-succinocarboxamide synthase: Paics.
Step 9: 1-(5'-Phosphoribosyl)-5-amino-4-(N-succinocarboxamide)-imidazole <=> 1-(5'-Phosphoribosyl)-5-amino-4-imidazolecarboxamide. Reaction R04559. No gene is listed for this step.
Step 10: 1-(5'-Phosphoribosyl)-5-amino-4-imidazolecarboxamide => 1-(5'-Phosphoribosyl)-5-formamido-4-imidazolecarboxamide. Reaction R04560 or R06975. No gene is listed for this step.
Step 11: 1-(5'-Phosphoribosyl)-5-formamido-4-imidazolecarboxamide <=> IMP. Reaction R01127. No gene is listed for this step.

## Adenine ribonucleotide biosynthesis, IMP => ADP,ATP (module M00049, partly present)
Step 1: IMP => N6-(1,2-Dicarboxyethyl)-AMP. GTP + IMP + L-Aspartate <=> GDP + Orthophosphate + N6-(1,2-Dicarboxyethyl)-AMP (R01135, EC 6.3.4.4). Catalysed by adenylosuccinate synthase: Adss (119594391).
Step 2: N6-(1,2-Dicarboxyethyl)-AMP => AMP. Reaction R01083. No gene is listed for this step.
Step 3: AMP <=> ADP. ATP + AMP <=> 2 ADP (R00127, EC 2.7.4.3). Catalysed by adenylate kinase: Ak2 (119573094), 119583463, 119583465; adenylate kinase: Ak6 (119576296). Alternatively: Nucleoside triphosphate + AMP <=> NDP + ADP (R00333, EC 2.7.4.10). Catalysed by nucleoside-triphosphate--adenylate kinase: Ak3 (119570881).
Step 4: ADP <=> ATP. ATP + NDP <=> ADP + Nucleoside triphosphate (R00331, EC 2.7.4.6). Catalysed by nucleoside-diphosphate kinase: nmdyn-D7, 119591957.

## Further reactions
- D-Ribose 5-phosphate => 5-Phospho-alpha-D-ribose 1-diphosphate. ATP + D-Ribose 5-phosphate <=> AMP + 5-Phospho-alpha-D-ribose 1-diphosphate (R01049, EC 2.7.6.1). Catalysed by ribose-phosphate pyrophosphokinase: Prps (119573380).
- 1-(5'-Phosphoribosyl)-5-amino-4-imidazolecarboxamide <=> 5-Amino-4-imidazolecarboxyamide. 1-(5'-Phosphoribosyl)-5-amino-4-imidazolecarboxamide + Diphosphate <=> 5-Amino-4-imidazolecarboxyamide + 5-Phospho-alpha-D-ribose 1-diphosphate (R04378, EC 2.4.2.7). Catalysed by adenine phosphoribosyltransferase: Aprt (119593153).
- Hypoxanthine => IMP. IMP + Diphosphate <=> Hypoxanthine + 5-Phospho-alpha-D-ribose 1-diphosphate (R01132, EC 2.4.2.8). Catalysed by hypoxanthine phosphoribosyltransferase: 119595781.
- Adenine <=> Deoxyadenosine. Deoxyadenosine + Orthophosphate <=> Adenine + 2-Deoxy-D-ribose 1-phosphate (R02557, EC 2.4.2.1). Catalysed by purine-nucleoside phosphorylase: 119598724.
- Deoxyadenosine => dAMP. ATP + Deoxyadenosine <=> ADP + dAMP (R02089, EC 2.7.1.145). Catalysed by deoxynucleoside kinase: 119596870.
- dAMP <=> dADP. ATP + dAMP <=> ADP + dADP (R01547, EC 2.7.4.3). Catalysed by adenylate kinase: Ak2, 119583463, 119583465; adenylate kinase: Ak6.
- dAMP <=> Deoxyadenosine. dAMP + H2O <=> Deoxyadenosine + Orthophosphate (R02088, EC 3.1.3.5, 3.1.3.89). Catalysed by 5'-nucleotidase: Nt5b, 119582804; 5'-deoxynucleotidase: 119577912.
- Deoxyadenosine => Deoxyinosine. Deoxyadenosine + H2O <=> Deoxyinosine + Ammonia (R02556, EC 3.5.4.4). Catalysed by adenosine deaminase: 119597786; adenosine deaminase CECR1: 119592051, 119592058, 119593842.
- Deoxyinosine <=> Hypoxanthine. Deoxyinosine + Orthophosphate <=> Hypoxanthine + 2-Deoxy-D-ribose 1-phosphate (R02748, EC 2.4.2.1). Catalysed by purine-nucleoside phosphorylase: 119598724.
- Adenine => 8-Hydroxyadenine. Adenine + NAD+ + H2O <=> 8-Hydroxyadenine + NADH + H+ (R12987, EC 1.17.1.4). Catalysed by xanthine dehydrogenase/oxidase: 119576434, 119576435, 119584798, 119589554, 119590044, 119590688, 119590831, ry, 119593062.
- 8-Hydroxyadenine => 2,8-Dihydroxyadenine. 8-Hydroxyadenine + NAD+ + H2O <=> 2,8-Dihydroxyadenine + NADH + H+ (R12988, EC 1.17.1.4). Catalysed by xanthine dehydrogenase/oxidase: 119576434, 119576435, 119584798, 119589554, 119590044, 119590688, 119590831, ry, 119593062.
- 8-Hydroxyadenine => 2,8-Dihydroxyadenine. 8-Hydroxyadenine + H2O + Oxygen <=> 2,8-Dihydroxyadenine + Hydrogen peroxide (R12990, EC 1.17.3.2). Catalysed by xanthine dehydrogenase/oxidase: 119576434, 119576435, 119584798, 119589554, 119590044, 119590688, 119590831, ry, 119593062.
- Adenine => 8-Hydroxyadenine. Adenine + H2O + Oxygen <=> 8-Hydroxyadenine + Hydrogen peroxide (R12989, EC 1.17.3.2). Catalysed by xanthine dehydrogenase/oxidase: 119576434, 119576435, 119584798, 119589554, 119590044, 119590688, 119590831, ry, 119593062.
- AMP <=> Adenine. AMP + Diphosphate <=> Adenine + 5-Phospho-alpha-D-ribose 1-diphosphate (R00190, EC 2.4.2.7). Catalysed by adenine phosphoribosyltransferase: Aprt.
- Adenosine <=> AMP. ATP + Adenosine <=> ADP + AMP (R00185, EC 2.7.1.20). Catalysed by adenosine kinase: Adk2 (119586962), 119593970.
- Adenosine <=> Adenine. Adenosine + Orthophosphate <=> Adenine + alpha-D-Ribose 1-phosphate (R01561, EC 2.4.2.1). Catalysed by purine-nucleoside phosphorylase: 119598724.
- Xanthine => Xanthosine 5'-phosphate. Xanthosine 5'-phosphate + Diphosphate <=> Xanthine + 5-Phospho-alpha-D-ribose 1-diphosphate (R02142, EC 2.4.2.8). Catalysed by hypoxanthine phosphoribosyltransferase: 119595781.
- Xanthosine 5'-phosphate => Xanthosine. Xanthosine 5'-phosphate + H2O <=> Xanthosine + Orthophosphate (R02719, EC 3.1.3.5). Catalysed by 5'-nucleotidase: Nt5b, 119582804.
- Xanthosine <=> Xanthine. Xanthosine + Orthophosphate <=> Xanthine + alpha-D-Ribose 1-phosphate (R02297, EC 2.4.2.1). Catalysed by purine-nucleoside phosphorylase: 119598724.
- ADP => AMP. ADP + H2O <=> AMP + Orthophosphate (R00122, EC 3.6.1.5). Catalysed by apyrase: 119576966.
- P1,P4-Bis(5'-adenosyl)tetraphosphate => ATP. P1,P4-Bis(5'-adenosyl)tetraphosphate + H2O <=> ATP + AMP (R00184, EC 3.6.1.17). Catalysed by bis(5'-nucleosidyl)-tetraphosphatase: Apf (119568047).
- ATP => ADP. ATP + H2O <=> ADP + Orthophosphate (R00086, EC 3.6.1.15, 3.6.1.5). Catalysed by apyrase: 119576966; nucleoside-triphosphatase: 119597739.
- ATP => AMP. ATP + H2O <=> AMP + Diphosphate (R00087, EC 3.6.1.9). Catalysed by ectonucleotide pyrophosphatase/phosphodiesterase family member 1/3: 119569868, 119578007, 119580105.
- ATP => 3',5'-Cyclic AMP. ATP <=> 3',5'-Cyclic AMP + Diphosphate (R00089, EC 4.6.1.1). Catalysed by adenylate cyclase 1: 119592519; adenylate cyclase 5: 119595500; adenylate cyclase 9: Ac13E (119593112).
- 3',5'-Cyclic AMP => AMP. 3',5'-Cyclic AMP + H2O <=> AMP (R00191, EC 3.1.4.17, 3.1.4.53). Catalysed by cAMP-specific phosphodiesterase 4: dnc (119593954); calcium/calmodulin-dependent 3',5'-cyclic nucleotide phosphodiesterase: 119595613; high affinity cAMP-specific and IBMX-insensitive 3',5'-cyclic phosphodiesterase 8: 119586117; cAMP and cAMP-inhibited cGMP 3',5'-cyclic phosphodiesterase 10: 119579164.
- GMP => IMP. IMP + Ammonia + NADP+ <=> GMP + NADPH + H+ (R01134, EC 1.7.1.7). Catalysed by GMP reductase: 119576826.
- Guanine => GMP. GMP + Diphosphate <=> Guanine + 5-Phospho-alpha-D-ribose 1-diphosphate (R01229, EC 2.4.2.8). Catalysed by hypoxanthine phosphoribosyltransferase: 119595781.
- GDP => GMP. GDP + H2O <=> GMP + Orthophosphate (R00328, EC 3.6.1.5, 3.6.1.6). Catalysed by apyrase: 119576966; ectonucleoside triphosphate diphosphohydrolase 5/6: 119591263; soluble calcium-activated nucleotidase 1: 119585635, 119585917.
- dGTP => dGMP. dGTP + H2O <=> dGMP + Diphosphate (R01855, EC 3.6.1.-). Catalysed by XTP/dITP diphosphohydrolase: 119580351.
- dGMP <=> Deoxyguanosine. dGMP + H2O <=> Deoxyguanosine + Orthophosphate (R01968, EC 3.1.3.5, 3.1.3.89). Catalysed by 5'-nucleotidase: Nt5b, 119582804; 5'-deoxynucleotidase: 119577912.
- Deoxyguanosine <=> dGMP. ATP + Deoxyguanosine <=> ADP + dGMP (R01967, EC 2.7.1.145). Catalysed by deoxynucleoside kinase: 119596870.
- dGMP <=> dGDP. ATP + dGMP <=> ADP + dGDP (R02090, EC 2.7.4.8). Catalysed by guanylate kinase: 119582858.
- dZMP => dZDP. dZMP + ATP <=> dZDP + ADP (R12852, EC 2.7.4.8). Catalysed by guanylate kinase: 119582858.
- dZDP => dZTP. dZDP + ATP <=> dZTP + ADP (R12853, EC 2.7.4.6). Catalysed by nucleoside-diphosphate kinase: nmdyn-D7, 119591957.
- Deoxyguanosine <=> Guanine. Deoxyguanosine + Orthophosphate <=> Guanine + 2-Deoxy-D-ribose 1-phosphate (R01969, EC 2.4.2.1). Catalysed by purine-nucleoside phosphorylase: 119598724.
- GTP => GDP. GTP + H2O <=> GDP + Orthophosphate (R00335, EC 3.6.1.5). Catalysed by apyrase: 119576966.
- GTP => GMP. GTP + H2O <=> GMP + Diphosphate (R00426, EC 3.6.1.9). Catalysed by ectonucleotide pyrophosphatase/phosphodiesterase family member 1/3: 119569868, 119578007, 119580105.
- Guanosine 3',5'-bis(diphosphate) <=> GDP. Guanosine 3',5'-bis(diphosphate) + H2O <=> GDP + Diphosphate (R00336, EC 3.1.7.2). Catalysed by guanosine-3',5'-bis(diphosphate) 3'-pyrophosphohydrolase: Mesh1 (119586173).
- GTP => 3',5'-Cyclic GMP. GTP <=> 3',5'-Cyclic GMP + Diphosphate (R00434, EC 4.6.1.1, 4.6.1.2). Catalysed by guanylate cyclase, other: Gyc88E (119573045), 119581205, 119593986, 119597165; adenylate cyclase 1: 119592519; adenylate cyclase 5: 119595500; adenylate cyclase 9: Ac13E; guanylate cyclase soluble subunit alpha: Gycalpha99B (119590048); guanylate cyclase soluble subunit beta: Gycbeta100B (119589641); guanylate cyclase 2F: 119584697; atrial natriuretic peptide receptor 1: 119575509.
- 3',5'-Cyclic GMP => GMP. 3',5'-Cyclic GMP + H2O <=> GMP (R01234, EC 3.1.4.17, 3.1.4.35). Catalysed by calcium/calmodulin-dependent 3',5'-cyclic nucleotide phosphodiesterase: 119595613; retinal rod rhodopsin-sensitive cGMP 3',5'-cyclic phosphodiesterase subunit delta: PrBP (119599381); high affinity cGMP-specific 3',5'-cyclic phosphodiesterase 9: 119583043, 119591836; cGMP-specific 3',5'-cyclic phosphodiesterase, invertebrate: 119588964; cAMP and cAMP-inhibited cGMP 3',5'-cyclic phosphodiesterase 10: 119579164.
- GTP => P1,P4-Bis(5'-guanosyl) tetraphosphate. P1,P4-Bis(5'-guanosyl) tetraphosphate + H2O <=> GTP + GMP (R01232, EC 3.6.1.17). Catalysed by bis(5'-nucleosidyl)-tetraphosphatase: Apf.
- ITP => IDP. ITP + H2O <=> IDP + Orthophosphate (R00719, EC 3.6.1.5). Catalysed by apyrase: 119576966.
- IDP <=> ITP. ATP + IDP <=> ADP + ITP (R00722, EC 2.7.4.6). Catalysed by nucleoside-diphosphate kinase: nmdyn-D7, 119591957.
- ITP => IMP. ITP + H2O <=> IMP + Diphosphate (R00720, EC 3.6.1.66). Catalysed by XTP/dITP diphosphohydrolase: 119580351.
- IDP => IMP. IDP + H2O <=> IMP + Orthophosphate (R00961, EC 3.6.1.5, 3.6.1.6, 3.6.1.64). Catalysed by apyrase: 119576966; ectonucleoside triphosphate diphosphohydrolase 5/6: 119591263; soluble calcium-activated nucleotidase 1: 119585635, 119585917; U8 snoRNA-decapping enzyme: 119582431.
- ADP-ribose => D-Ribose 5-phosphate. ADP-ribose + H2O <=> AMP + D-Ribose 5-phosphate (R01054, EC 3.6.1.13). Catalysed by ADP-ribose diphosphatase / 8-oxo-dGDP phosphatase / ADP-D-ribose pyrophosphorylase: 119588568; ADP-ribose diphosphatase: 119592076.
- alpha-D-Ribose 1-phosphate <=> D-Ribose 5-phosphate (R01057, EC 5.4.2.2, 5.4.2.7). Catalysed by phosphoglucomutase: Pgm1 (119589221); phosphoglucomutase / phosphopentomutase: Pgm2a (119580832), 119581108.
- P1,P4-Bis(5'-xanthosyl) tetraphosphate => XTP. P1,P4-Bis(5'-xanthosyl) tetraphosphate + H2O <=> XTP + Xanthosine 5'-phosphate (R02805, EC 3.6.1.17). Catalysed by bis(5'-nucleosidyl)-tetraphosphatase: Apf.
- XTP => Xanthosine 5'-phosphate. XTP + H2O <=> Xanthosine 5'-phosphate + Diphosphate (R02720, EC 3.6.1.66). Catalysed by XTP/dITP diphosphohydrolase: 119580351.
- dIDP <=> dITP. ATP + dIDP <=> ADP + dITP (R03530, EC 2.7.4.6). Catalysed by nucleoside-diphosphate kinase: nmdyn-D7, 119591957.
- dITP => 2'-Deoxyinosine 5'-phosphate. dITP + H2O <=> 2'-Deoxyinosine 5'-phosphate + Diphosphate (R03531, EC 3.6.1.66). Catalysed by XTP/dITP diphosphohydrolase: 119580351.
- dIDP => 2'-Deoxyinosine 5'-phosphate. dIDP + H2O <=> 2'-Deoxyinosine 5'-phosphate + Orthophosphate (R10235, EC 3.6.1.64). Catalysed by U8 snoRNA-decapping enzyme: 119582431.
- Sulfate => Adenylyl sulfate. ATP + Sulfate <=> Diphosphate + Adenylyl sulfate (R00529, EC 2.7.7.4). Catalysed by 3'-phosphoadenosine 5'-phosphosulfate synthase: Papss (119578839).
- Adenylyl sulfate => 3'-Phosphoadenylyl sulfate. ATP + Adenylyl sulfate <=> ADP + 3'-Phosphoadenylyl sulfate (R00509, EC 2.7.1.25). Catalysed by 3'-phosphoadenosine 5'-phosphosulfate synthase: Papss.

## Compounds on the reference map, across all species
ATP; ADP; CO2; Ammonia; AMP; GDP; Glycine; DNA; GTP; RNA; Glyoxylate; 3'-Phosphoadenylyl sulfate; Adenosine 3',5'-bisphosphate; Sulfate; L-Glutamine; ITP; Urea; IDP; D-Ribose 5-phosphate; 5-Phospho-alpha-D-ribose 1-diphosphate; IMP; dATP; GMP; Adenine; Carbamoyl phosphate; dADP; Oxalate; Adenosine; Adenylyl sulfate; Guanine; Hypoxanthine; dGTP; HCO3-; Inosine; ADP-ribose; Deoxyguanosine; dAMP; dGDP; dGMP; Urate; Xanthine; Guanosine; Allantoate; Deoxyadenosine; 3',5'-Cyclic AMP; (S)-Ureidoglycolate; alpha-D-Ribose 1-phosphate; Xanthosine 5'-phosphate; XTP; Oxalureate; 3',5'-Cyclic GMP; Guanosine 3',5'-bis(diphosphate); P1,P4-Bis(5'-adenosyl)tetraphosphate; P1,P4-Bis(5'-guanosyl) tetraphosphate; dIDP; dITP; 3'-AMP; Oxamate; Xanthosine; (S)-Ureidoglycine; (R)(-)-Allantoin; (S)-Allantoin; 2',3'-Cyclic AMP; N-Formiminoglycine; 5-Phosphoribosylamine; Aminoimidazole ribotide; Adenosine tetraphosphate; Inosine 5'-tetraphosphate; N6-(1,2-Dicarboxyethyl)-AMP; 5'-Phosphoribosylglycinamide; 5-Amino-4-imidazolecarboxyamide; 5'-Phosphoribosyl-N-formylglycinamide; P1,P4-Bis(5'-xanthosyl) tetraphosphate; Guanosine 3'-diphosphate 5'-triphosphate; 2-(Formamido)-N1-(5'-phosphoribosyl)acetamidine; 1-(5'-Phosphoribosyl)-5-amino-4-imidazolecarboxamide; 1-(5'-Phosphoribosyl)-5-formamido-4-imidazolecarboxamide; 1-(5-Phospho-D-ribosyl)-5-amino-4-imidazolecarboxylate; 1-(5'-Phosphoribosyl)-5-amino-4-(N-succinocarboxamide)-imidazole; 5-Aminoimidazole; Deoxyinosine; Urate-3-ribonucleoside; 5-Ureido-4-imidazole carboxylate; 5-Amino-4-imidazole carboxylate; Acetyl adenylate; Guanosine 3'-phosphate; 2',3'-Cyclic GMP; Imidazolone; 2'-Deoxyinosine 5'-phosphate; P1,P3-Bis(5'-adenosyl) triphosphate; 5'-Benzoylphosphoadenosine; 5'-Butyrylphosphoinosine; 5-Hydroxyisourate; 5-Hydroxy-2-oxo-4-ureido-2,5-dihydro-1H-imidazole-5-carboxylate; 5-Carboxyamino-1-(5-phospho-D-ribosyl)imidazole; N6-Succino-2-amino-2'-deoxyadenylate; dZMP; dZDP; dZTP; 8-Hydroxyadenine; 2,8-Dihydroxyadenine

## Modules complete in this genome
- Guanine ribonucleotide biosynthesis, IMP => GDP,GTP (M00050)
- Deoxyribonucleotide biosynthesis, ADP/GDP/CDP/UDP => dATP/dGTP/dCTP/dUTP (M00053)
- PRPP biosynthesis, ribose-5P => PRPP (M00005)
- Purine degradation, xanthine => urea (M00546)
- Guanine ribonucleotide degradation, GMP => Urate (M00959)
- Adenine ribonucleotide degradation, AMP => Urate (M00958)

## Related pathways
- Pentose phosphate pathway; Arginine biosynthesis; Alanine, aspartate and glutamate metabolism; Glycine, serine and threonine metabolism; Histidine metabolism; Glyoxylate and dicarboxylate metabolism; Thiamine metabolism; Riboflavin metabolism; Folate biosynthesis
